A KEGG organism pathway
Organism: Methylocaldum marinum (Prokaryotes > Bacteria > other Gammaproteobacteria > Methylocaldum)
Derived from the reference map by orthology, which does not show that the pathway is active here.

Reactions:
  L-Asparagine => L-Aspartate. L-Asparagine + H2O <=> L-Aspartate + Ammonia (R00485, EC 3.5.1.1). Catalysed by L-asparaginase / beta-aspartyl-peptidase: sS8_0526.
  3-Cyano-L-alanine => gamma-Glutamyl-beta-cyanoalanine. 3-Cyano-L-alanine + L-Glutamate <=> gamma-Glutamyl-beta-cyanoalanine + H2O (R03970, EC 2.3.2.2). Catalysed by gamma-glutamyltranspeptidase / glutathione hydrolase: sS8_2739.
  3-Aminopropiononitrile => gamma-Glutamyl-beta-aminopropiononitrile. 3-Aminopropiononitrile + L-Glutamate <=> gamma-Glutamyl-beta-aminopropiononitrile + H2O (R03971, EC 2.3.2.2). Catalysed by gamma-glutamyltranspeptidase / glutathione hydrolase: sS8_2739.
  Dhurrin => (S)-4-Hydroxymandelonitrile. Dhurrin + H2O <=> (S)-4-Hydroxymandelonitrile + beta-D-Glucose (R10035, EC 3.2.1.21). Catalysed by beta-glucosidase: sS8_1585.
  Glycine <=> L-Serine. 5,10-Methylenetetrahydrofolate + Glycine + H2O <=> Tetrahydrofolate + L-Serine (R00945, EC 2.1.2.1). Catalysed by glycine hydroxymethyltransferase: sS8_0137.
  Prunasin => Mandelonitrile. Prunasin + H2O <=> Mandelonitrile + D-Glucose (R02558, EC 3.2.1.21). Catalysed by beta-glucosidase: sS8_1585.
  Amygdalin => Prunasin. Prunasin + D-Glucose <=> Amygdalin + H2O (R02985, EC 3.2.1.21). Catalysed by beta-glucosidase: sS8_1585.
  Lotaustralin => (2R)-2-Hydroxy-2-methylbutanenitrile. Lotaustralin + H2O <=> (2R)-2-Hydroxy-2-methylbutanenitrile + beta-D-Glucose (R10039, EC 3.2.1.21). Catalysed by beta-glucosidase: sS8_1585.
  Linamarin => Acetone cyanohydrin. Linamarin + H2O <=> Acetone cyanohydrin + beta-D-Glucose (R10040, EC 3.2.1.21). Catalysed by beta-glucosidase: sS8_1585.

The pathway described above: Cyanoamino acid metabolism - Methylocaldum marinum
KEGG pathway mmai00460
Class: Metabolism > Metabolism of other amino acids
